Organism: Aestuariispira insulae. Proteins placed by automatic annotation (unreviewed entries).

Sub-pathway: IMP from 5-formamido-1-(5-phospho-D-ribosyl)imidazole-4-carboxamide
Step 1 of 1: IMP cyclohydrolase (EC 3.5.4.10); phosphoribosylaminoimidazolecarboxamide formyltransferase (EC 2.1.2.3). Genes: purH (DFP90_106189, A0A3D9HIV9)
  IMP + H2O = 5-formamido-1-(5-phospho-D-ribosyl)imidazole-4-carboxamide [RHEA:18445]
  (6R)-10-formyltetrahydrofolate + 5-amino-1-(5-phospho-beta-D-ribosyl)imidazole-4-carboxamide = 5-formamido-1-(5-phospho-D-ribosyl)imidazole-4-carboxamide + (6S)-5,6,7,8-tetrahydrofolate [RHEA:22192]

Sub-pathway: N(1)-(5-phospho-D-ribosyl)glycinamide from 5-phospho-alpha-D-ribose 1-diphosphate
Step 1 of 2: amidophosphoribosyltransferase (EC 2.4.2.14). Genes: purF (DFP90_101361, A0A3D9HVW2)
  5-phospho-beta-D-ribosylamine + L-glutamate + diphosphate = 5-phospho-alpha-D-ribose 1-diphosphate + L-glutamine + H2O [RHEA:14905]
Step 2 of 2: phosphoribosylamine--glycine ligase (EC 6.3.4.13). Genes: purD (DFP90_101785, A0A3D9HYK1)
  5-phospho-beta-D-ribosylamine + glycine + ATP = N(1)-(5-phospho-beta-D-ribosyl)glycinamide + ADP + phosphate + H(+) [RHEA:17453]

Sub-pathway: N(2)-formyl-N(1)-(5-phospho-D-ribosyl)glycinamide from N(1)-(5-phospho-D-ribosyl)glycinamide (10-formyl THF route)
Step 1 of 1: phosphoribosylglycinamide formyltransferase 1 (EC 2.1.2.2). Genes: purN (DFP90_104146, A0A3D9HN07)
  N(1)-(5-phospho-beta-D-ribosyl)glycinamide + (6R)-10-formyltetrahydrofolate = N(2)-formyl-N(1)-(5-phospho-beta-D-ribosyl)glycinamide + (6S)-5,6,7,8-tetrahydrofolate + H(+) [RHEA:15053]

Sub-pathway: 5-amino-1-(5-phospho-D-ribosyl)imidazole from N(2)-formyl-N(1)-(5-phospho-D-ribosyl)glycinamide
Step 1 of 2: phosphoribosylformylglycinamidine synthase (EC 6.3.5.3). Genes: purS (DFP90_101455, A0A3D9HVX4), purL (DFP90_101457, A0A3D9HW74)
  N(2)-formyl-N(1)-(5-phospho-beta-D-ribosyl)glycinamide + L-glutamine + ATP + H2O = 2-formamido-N(1)-(5-O-phospho-beta-D-ribosyl)acetamidine + L-glutamate + ADP + phosphate + H(+) [RHEA:17129]
Step 1 of 2: phosphoribosylformylglycinamidine synthase (EC 6.3.5.3); glutaminase (EC 3.5.1.2). Genes: purQ (DFP90_101456, A0A3D9HVX8)
  N(2)-formyl-N(1)-(5-phospho-beta-D-ribosyl)glycinamide + L-glutamine + ATP + H2O = 2-formamido-N(1)-(5-O-phospho-beta-D-ribosyl)acetamidine + L-glutamate + ADP + phosphate + H(+) [RHEA:17129]
  L-glutamine + H2O = L-glutamate + NH4(+) [RHEA:15889]
Step 2 of 2: phosphoribosylformylglycinamidine cyclo-ligase (EC 6.3.3.1). Genes: purM (DFP90_104147, A0A3D9HN92)
  2-formamido-N(1)-(5-O-phospho-beta-D-ribosyl)acetamidine + ATP = 5-amino-1-(5-phospho-beta-D-ribosyl)imidazole + ADP + phosphate + H(+) [RHEA:23032]

Sub-pathway: 5-amino-1-(5-phospho-D-ribosyl)imidazole-4-carboxylate from 5-amino-1-(5-phospho-D-ribosyl)imidazole (N5-CAIR route)
Step 1 of 2: 5-(carboxyamino)imidazole ribonucleotide synthase (EC 6.3.4.18). Genes: purK (DFP90_101944, A0A3D9HXP4)
  5-amino-1-(5-phospho-beta-D-ribosyl)imidazole + hydrogencarbonate + ATP = 5-carboxyamino-1-(5-phospho-D-ribosyl)imidazole + ADP + phosphate + 2 H(+) [RHEA:19317]
Step 2 of 2: 5-(carboxyamino)imidazole ribonucleotide mutase (EC 5.4.99.18). Genes: purE (DFP90_101943, A0A3D9HXJ9)
  5-carboxyamino-1-(5-phospho-D-ribosyl)imidazole + H(+) = 5-amino-1-(5-phospho-D-ribosyl)imidazole-4-carboxylate [RHEA:13193]

Sub-pathway: 5-amino-1-(5-phospho-D-ribosyl)imidazole-4-carboxamide from 5-amino-1-(5-phospho-D-ribosyl)imidazole-4-carboxylate
Step 1 of 2: phosphoribosylaminoimidazolesuccinocarboxamide synthase (EC 6.3.2.6). Genes: purC (DFP90_109110, A0A3D9HFJ7), purC (DFP90_101454, A0A3D9HVZ1)
  5-amino-1-(5-phospho-D-ribosyl)imidazole-4-carboxylate + L-aspartate + ATP = (2S)-2-[5-amino-1-(5-phospho-beta-D-ribosyl)imidazole-4-carboxamido]succinate + ADP + phosphate + 2 H(+) [RHEA:22628]
Step 2 of 2: adenylosuccinate lyase (EC 4.3.2.2). Genes: DFP90_105346 (A0A3D9HKH2)
  N(6)-(1,2-dicarboxyethyl)-AMP = fumarate + AMP [RHEA:16853]
  (2S)-2-[5-amino-1-(5-phospho-beta-D-ribosyl)imidazole-4-carboxamido]succinate = 5-amino-1-(5-phospho-beta-D-ribosyl)imidazole-4-carboxamide + fumarate [RHEA:23920]

Pathway: IMP biosynthesis via de novo pathway (purine metabolism) in Aestuariispira insulae.
